A KEGG organism pathway
Organism: Perognathus longimembris pacificus (Pacific pocket mouse) (Eukaryotes > Animals > Mammals > Rodents)
Derived from the reference map by orthology, which does not show that the pathway is active here.

[Reaction sequence 1 (genes listed for only part of it)]
(1) UDP-glucose <=> UDP-glucuronate. UDP-glucose + H2O + 2 NAD+ <=> UDP-glucuronate + 2 NADH + 2 H+ (R00286, EC 1.1.1.22). Catalysed by UDPglucose 6-dehydrogenase: Ugdh (125364670).
(2) UDP-glucuronate <=> beta-D-Glucuronoside. UDP-glucuronate + ROH <=> UDP + beta-D-Glucuronoside (R01383, EC 2.4.1.17). Catalysed by glucuronosyltransferase: 125350169, 125350172, 125350179, 125350180, 125364897, 125364898, 125364900, 125364901, 125364902, 125364903, 125364904, 125364907, 125364908, 125364909, 125364910, 125364916, 125364917, 125364918, 125365011, 125365016.
(3) beta-D-Glucuronoside => D-Glucuronate. H2O + beta-D-Glucuronoside <=> D-Glucuronate + Alcohol (R01478, EC 3.2.1.31). Catalysed by beta-glucuronidase: Gusb (125338565); klotho: Kl (125348358).
(4) D-Glucuronate <=> L-Gulonate. L-Gulonate + NADP+ <=> D-Glucuronate + NADPH + H+ (R01481, EC 1.1.1.2). Catalysed by alcohol dehydrogenase (NADP+): Akr1a1 (125355081).
(5) L-Gulonate <=> 3-Dehydro-L-gulonate. L-Gulonate + NAD+ <=> 3-Dehydro-L-gulonate + NADH + H+ (R02640, EC 1.1.1.45). Catalysed by L-gulonate 3-dehydrogenase: Cryl1 (125348463).
(6) 3-Dehydro-L-gulonate <=> L-Xylulose. Reaction R01905. No gene is listed for this step.
(7) L-Xylulose <=> Xylitol. Xylitol + NADP+ <=> L-Xylulose + NADPH + H+ (R01904, EC 1.1.1.10). Catalysed by L-xylulose reductase: Dcxr (125365136).
(8) Xylitol <=> D-Xylulose. Xylitol + NAD+ <=> D-Xylulose + NADH + H+ (R01896, EC 1.1.1.14). Catalysed by L-iditol 2-dehydrogenase: Sord (125340581).
(9) D-Xylulose <=> D-Xylulose 5-phosphate. ATP + D-Xylulose <=> ADP + D-Xylulose 5-phosphate (R01639, EC 2.7.1.17). Catalysed by xylulokinase: Xylb (125342446).

[Further reactions]
* D-Glucose 1-phosphate => UDP-glucose. UTP + D-Glucose 1-phosphate <=> Diphosphate + UDP-glucose (R00289, EC 2.7.7.9). Catalysed by UTP--glucose-1-phosphate uridylyltransferase: Ugp2 (125356252).
* Xylitol <=> D-Xylose. Xylitol + NADP+ <=> D-Xylose + NADPH + H+ (R01431, EC 1.1.1.21). Catalysed by aldehyde reductase: 125345657, 125347166, Akr1b10 (125347167).
* D-Xylose => D-Xylonolactone. D-Xylose + NADP+ <=> D-Xylonolactone + NADPH + H+ (R01430, EC 1.1.1.179). Catalysed by dihydrodiol dehydrogenase / D-xylose 1-dehydrogenase (NADP): Dhdh (125338874).
* D-Ribulose 5-phosphate <=> D-Xylulose 5-phosphate (R01529, EC 5.1.3.1). Catalysed by ribulose-phosphate 3-epimerase: Rpe (125350344).
* D-Ribulose <=> D-Ribulose 5-phosphate. ATP + D-Ribulose <=> ADP + D-Ribulose 5-phosphate (R01526, EC 2.7.1.47). Catalysed by D-ribulokinase: Fggy (125355223).
* L-Arabitol <=> L-Arabinose. L-Arabitol + NAD+ <=> L-Arabinose + NADH + H+ (R01758, EC 1.1.1.21). Catalysed by aldehyde reductase: 125345657, 125347166, Akr1b10.
* L-Arabitol <=> L-Arabinose. L-Arabitol + NADP+ <=> L-Arabinose + NADPH + H+ (R01759, EC 1.1.1.21). Catalysed by aldehyde reductase: 125345657, 125347166, Akr1b10.
* D-Ribitol 5-phosphate <=> CDP-ribitol. CTP + D-Ribitol 5-phosphate <=> Diphosphate + CDP-ribitol (R02921, EC 2.7.7.40). Catalysed by D-ribitol-5-phosphate cytidylyltransferase: Crppa (125346856).

This pathway is Pentose and glucuronate interconversions - Perognathus longimembris pacificus (Pacific pocket mouse).
KEGG pathway plop00040
Class: Metabolism > Carbohydrate metabolism

[Modules complete in this genome]
* Ascorbate biosynthesis, animals, glucose-1P => ascorbate (M00129)
* Glucuronate pathway (uronate pathway) (M00014)
